# O-Antigen repeat unit biosynthesis - Lactococcus sp. NH2-7C
KEGG pathway lacn00542
Organism: Lactococcus sp. NH2-7C (Prokaryotes > Bacteria > Bacilli > Lactococcus)
Derived from the reference map by orthology, which does not show that the pathway is active here.
Only part of this genome's gene assignments is listed here.
Class: Metabolism > Glycan biosynthesis and metabolism

Genes
QJV49_04090: MraY family glycosyltransferase [K02851; EC 2.7.8.33, 2.7.8.35]
